Steroid degradation - Dickeya chrysanthemi
KEGG pathway dze00984
Organism: Dickeya chrysanthemi (Prokaryotes > Bacteria > Enterobacteria > Dickeya)
Genes are placed on KEGG's reference pathway by orthology. The organism may not use every step.
Only part of this genome's gene assignments is listed here.
Class: Metabolism > Xenobiotics biodegradation and metabolism

## Reactions
- 3-[(3aS,4S,5R,7aS)-5-Hydroxy-7a-methyl-1-oxooctahydro-1H-inden-4-yl]-3-oxopropanoyl-CoA => Acetyl-CoA + (3aS,4S,5R,7aS)-5-Hydroxy-7a-methyl-1-oxooctahydro-1H-indene-4-carboxyl-CoA. 3-[(3aS,4S,5R,7aS)-5-Hydroxy-7a-methyl-1-oxooctahydro-1H-inden-4-yl]-3-oxopropanoyl-CoA + CoA <=> (3aS,4S,5R,7aS)-5-Hydroxy-7a-methyl-1-oxooctahydro-1H-indene-4-carboxyl-CoA + Acetyl-CoA (R13479, EC 2.3.1.16). Catalysed by acetyl-CoA acyltransferase: Dd1591_1340.
- 9-Carboxy-6-methyl-3,7-dioxononanoyl-CoA => Acetyl-CoA + 7-Carboxy-4-methyl-5-oxoheptanoyl-CoA. 9-Carboxy-6-methyl-3,7-dioxononanoyl-CoA + CoA <=> 7-Carboxy-4-methyl-5-oxoheptanoyl-CoA + Acetyl-CoA (R13483, EC 2.3.1.16). Catalysed by acetyl-CoA acyltransferase: Dd1591_1340.
- 3,24-Dioxocholest-4-en-26-oyl-CoA => Propanoyl-CoA + 3-Oxochol-4-en-24-oyl-CoA. 3,24-Dioxocholest-4-en-26-oyl-CoA + CoA <=> 3-Oxochol-4-en-24-oyl-CoA + Propanoyl-CoA (R13467, EC 2.3.1.16). Catalysed by acetyl-CoA acyltransferase: Dd1591_1340.
- 3,22-Dioxochol-4-en-24-oyl-CoA => Acetyl-CoA + 3-Oxopregnene-20-carboxyl-CoA. 3,22-Dioxochol-4-en-24-oyl-CoA + CoA <=> 3-Oxopregnene-20-carboxyl-CoA + Acetyl-CoA (R13471, EC 2.3.1.16). Catalysed by acetyl-CoA acyltransferase: Dd1591_1340.
